Gut microbiome atlas model msp_2054: Nitrogen metabolism
Organism: unclassified Ruminococcaceae (metagenomic species pangenome msp_2054)
3 reactions.
The model file names no subsystems; reactions are grouped by the subsystem or pathway that their identifiers have in BiGG, VMH, KEGG or MetaCyc, so a group may be only a fragment of its pathway.

1. ATP:carbamate phosphotransferase, EC 2.7.2.2
   ADP + Carbamoylphosphate -> ATP + H+ + Carbamate  (cytosol)

2. ammonium-hydroxide:NADP+ oxidoreductase, EC 1.7.1.4
   H2O + 3 NAD + NH4OH -> 3 NADH + 3 H+ + Nitrite  (cytosol)

3. ethylnitronate:oxygen 2-oxidoreductase (nitrite-forming), EC 1.13.12.16
   O2 + FMNH2 + Ethylnitronate -> H2O + FMN + Acetaldehyde + Nitrite  (cytosol)